A KEGG organism pathway
Organism: Elusimicrobium minutum (Prokaryotes > Bacteria > Elusimicrobiota > Elusimicrobium)
Genes are placed on KEGG's reference pathway by orthology. The organism may not use every step.

## Reaction sequence 1 (genes listed for only part of it)
1. L-Aspartate => Iminoaspartate. L-Aspartate + Oxygen <=> Iminoaspartate + Hydrogen peroxide (R00481, EC 1.4.3.16). Catalysed by L-aspartate oxidase: Emin_0330.
2. Iminoaspartate => Quinolinate. Quinolinate + 2 H2O + Orthophosphate <=> Iminoaspartate + Glycerone phosphate (R04292, EC 2.5.1.72). Catalysed by quinolinate synthase: Emin_0419.
3. Quinolinate => Nicotinate D-ribonucleotide. Nicotinate D-ribonucleotide + Diphosphate + CO2 <=> Quinolinate + 5-Phospho-alpha-D-ribose 1-diphosphate (R03348, EC 2.4.2.19). Catalysed by nicotinate-nucleotide pyrophosphorylase (carboxylating): Emin_0420.
4. Nicotinate D-ribonucleotide <=> Deamino-NAD+. Reaction R03005. No gene is listed for this step.
5. Deamino-NAD+ => NAD+. ATP + Deamino-NAD+ + L-Glutamine + H2O <=> AMP + Diphosphate + NAD+ + L-Glutamate (R00257, EC 6.3.5.1). Catalysed by NAD+ synthase (glutamine-hydrolysing): Emin_0652.

## Further reactions
* Nicotinate D-ribonucleoside <=> Nicotinate. Nicotinate D-ribonucleoside + Orthophosphate <=> Nicotinate + alpha-D-Ribose 1-phosphate + H+ (R02295, EC 2.4.2.1). Catalysed by purine-nucleoside phosphorylase: Emin_0630.
* Deamino-NAD+ => Nicotinate D-ribonucleotide. Deamino-NAD+ + H2O <=> AMP + Nicotinate D-ribonucleotide (R03004, EC 3.6.1.22). Catalysed by NAD+ diphosphatase: Emin_0336.
* NAD+ => Nicotinamide D-ribonucleotide. NAD+ + H2O <=> AMP + Nicotinamide D-ribonucleotide (R00103, EC 3.6.1.22). Catalysed by NAD+ diphosphatase: Emin_0336.
* NAD+ => NADP+. ATP + NAD+ <=> ADP + NADP+ (R00104, EC 2.7.1.23). Catalysed by NAD+ kinase: Emin_0427.
* Nicotinamide-beta-riboside <=> Nicotinamide. Nicotinamide-beta-riboside + Orthophosphate <=> Nicotinamide + alpha-D-Ribose 1-phosphate (R02294, EC 2.4.2.1). Catalysed by purine-nucleoside phosphorylase: Emin_0630.

Name of this pathway: Nicotinate and nicotinamide metabolism - Elusimicrobium minutum
KEGG pathway emi00760
Class: Metabolism > Metabolism of cofactors and vitamins
